One subsystem of Path2Models BMID000000141232, a genome-scale metabolic model of Burkholderia vietnamiensis (strain G4 / LMG 22486): 14 reactions and 31 genes.
The model assigns no subsystems; reactions are grouped by the KEGG pathway of their KEGG reaction, so a group may be only a fragment of its pathway. Arrows are two-way because the pipeline did not curate directions.

- H(+) + ATP + flavin mononucleotide <-> diphosphate(3-) + FAD in the intracellular. ATP:FMN adenylyltransferase (EC 2.7.7.2), encoded by Bcep1808_2589 or MetaCyc_GJNA_2660_MONOMER.
- 3 H2O + GTP <-> 2 H(+) + diphosphate(3-) + formate + 2,5-diamino-4-hydroxy-6-(5-phosphonatoribosylamino)pyrimidine(3-) in the intracellular. GTP 7,8-8,9-dihydrolase (diphosphate-forming) (EC 3.5.4.25), encoded by Bcep1808_0874 or Bcep1808_5269 or Bcep1808_5421 or MetaCyc_GJNA_898_MONOMER or MetaCyc_GJNA_5352_MONOMER or MetaCyc_GJNA_5504_MONOMER or MetaCyc_GJNA_6139_MONOMER.
- H(+) + H2O + 2,5-diamino-4-hydroxy-6-(5-phosphonatoribosylamino)pyrimidine(3-) <-> NH4(+) + 5-amino-6-(5-phospho-D-ribosylamino)uracil in the intracellular. 2,5-Diamino-6-hydroxy-4-(5-phosphoribosylamino)-pyrimidine 2-aminohydrolase (EC 3.5.4.26), encoded by Bcep1808_0877 or MetaCyc_GJNA_901_MONOMER.
- H(+) + 5-amino-6-(5-phospho-D-ribosylamino)uracil + NADPH <-> 5-amino-6-(5-phospho-D-ribitylamino)uracil + NADP(+) in the intracellular. 5-amino-6-(5-phosphoribitylamino)uracil:NADP+ 1'-oxidoreductase (EC 1.1.1.193), encoded by Bcep1808_0877 or MetaCyc_GJNA_901_MONOMER.
- 5-amino-6-(D-ribitylamino)uracil + phosphate <-> 5-amino-6-(5-phospho-D-ribitylamino)uracil + H2O in the intracellular. R07280 (EC 3.1.3.-), no gene assigned.
- 2 H(+) + flavin mononucleotide + NADPH <-> FMNH2 + NADP(+) in the intracellular. FMNH2:NADP+ oxidoreductase (EC 1.5.1.-, 1.5.1.29, 1.5.1.38, 1.5.1.39), encoded by Bcep1808_3476 or Bcep1808_4927 or MetaCyc_GJNA_3552_MONOMER or MetaCyc_GJNA_3880_MONOMER or MetaCyc_GJNA_4170_MONOMER or MetaCyc_GJNA_5010_MONOMER.
- 5,6-dimethylbenzimidazole + H2O + D-erythrose 4-phosphate(2-) <-> FMNH2 + dioxygen in the intracellular. R09083 (EC 1.14.99.40), encoded by Bcep1808_0761.
- 2 H(+) + NADH(2-) + flavin mononucleotide <-> FMNH2 + NAD(+) in the intracellular. FMNH2:NAD+ oxidoreductase (EC 1.5.1.-, 1.5.1.29, 1.5.1.39, 1.5.1.41, 1.5.1.42), encoded by Bcep1808_3476 or Bcep1808_4927 or MetaCyc_GJNA_6478_MONOMER or MetaCyc_GJNA_3496_MONOMER or MetaCyc_GJNA_3688_MONOMER or MetaCyc_GJNA_4922_MONOMER or MetaCyc_GJNA_5368_MONOMER or MetaCyc_GJNA_85_MONOMER.
- H(+) + 1-deoxy-L-glycero-tetrulose 4-phosphate + formate <-> D-ribulose 5-phosphate(2-) in the intracellular. D-ribulose 5-phosphate formate-lyase (L-3,4-dihydroxybutan-2-one 4-phosphate-forming) (EC 4.1.99.12), encoded by Bcep1808_0874 or Bcep1808_2793 or Bcep1808_5421 or MetaCyc_GJNA_2865_MONOMER.
- H2O + flavin mononucleotide <-> riboflavin + phosphate in the intracellular. riboflavin-5-phosphate phosphohydrolase (acid optimum) (EC 3.1.3.-, 3.1.3.2), encoded by Bcep1808_1365.
- H(+) + flavin mononucleotide + ADP <-> riboflavin + ATP in the intracellular. ATP:riboflavin 5'-phosphotransferase (EC 2.7.1.26), encoded by Bcep1808_2589 or MetaCyc_GJNA_2660_MONOMER.
- H(+) + riboflavin + 5-amino-6-(D-ribitylamino)uracil <-> H(+) + 2 6,7-dimethyl-8-(1-D-ribityl)lumazine in the intracellular. 6,7-Dimethyl-8-(1-D-ribityl)lumazine:6,7-dimethyl-8-(1-D-ribityl)lumazine 2,3-butanediyltransferase (EC 2.5.1.9), encoded by Bcep1808_4180 or MetaCyc_GJNA_897_MONOMER or MetaCyc_GJNA_4261_MONOMER.
- H(+) + 6,7-dimethyl-8-(1-D-ribityl)lumazine + 2 H2O + phosphate <-> H(+) + 1-deoxy-L-glycero-tetrulose 4-phosphate + 5-amino-6-(D-ribitylamino)uracil in the intracellular. 5-amino-6-(D-ribitylamino)uracil butanedionetransferase (EC 2.5.1.78, 2.5.1.9), encoded by Bcep1808_0873 or MetaCyc_GJNA_897_MONOMER.
- H(+) + CDP + flavin mononucleotide <-> riboflavin + CTP(3-) in the intracellular. CTP:riboflavin 5'-phosphotransferase (EC 2.7.1.161), encoded by Bcep1808_2589.

Genes: Bcep1808_0874, Bcep1808_2793, Bcep1808_5421, MetaCyc_GJNA_2865_MONOMER, Bcep1808_2589, MetaCyc_GJNA_2660_MONOMER, Bcep1808_1365, Bcep1808_5269, MetaCyc_GJNA_898_MONOMER, MetaCyc_GJNA_5352_MONOMER, MetaCyc_GJNA_5504_MONOMER, MetaCyc_GJNA_6139_MONOMER, Bcep1808_0877, MetaCyc_GJNA_901_MONOMER, Bcep1808_0873, MetaCyc_GJNA_897_MONOMER, Bcep1808_4180, MetaCyc_GJNA_4261_MONOMER, Bcep1808_3476, Bcep1808_4927, MetaCyc_GJNA_3552_MONOMER, MetaCyc_GJNA_3880_MONOMER, MetaCyc_GJNA_4170_MONOMER, MetaCyc_GJNA_5010_MONOMER, Bcep1808_0761, MetaCyc_GJNA_6478_MONOMER, MetaCyc_GJNA_3496_MONOMER, MetaCyc_GJNA_3688_MONOMER, MetaCyc_GJNA_4922_MONOMER, MetaCyc_GJNA_5368_MONOMER, MetaCyc_GJNA_85_MONOMER

Subsystem: Riboflavin metabolism